Organism: Spizaetus tyrannus. Proteins placed by automatic annotation (unreviewed entries).

Sub-pathway: CTP from cytidine
Step 1 of 3: uridine/cytidine kinase (EC 2.7.1.48). Genes: Uck1 (SPITYR_R07128, A0A7L0CBL6), Uckl1_0 (SPITYR_R00810, A0A7L0CE17)
  uridine + ATP = UMP + ADP + H(+) [RHEA:16825]
  cytidine + ATP = CMP + ADP + H(+) [RHEA:24674]
Step 1 of 3: uridine/cytidine kinase (EC 2.7.1.48). Genes: Uck2 (SPITYR_R07388, A0A7L0CB63)
  cytidine + ATP = CMP + ADP + H(+) [RHEA:24674]
  uridine + ATP = UMP + ADP + H(+) [RHEA:16825]

Pathway: CTP biosynthesis via salvage pathway (pyrimidine metabolism) in Spizaetus tyrannus.
